Organism: Solilutibacter silvestris. Proteins placed by automatic annotation (unreviewed entries).

Sub-pathway: isopentenyl diphosphate from 1-deoxy-D-xylulose 5-phosphate
Step 1 of 6: 1-deoxy-D-xylulose-5-phosphate reductoisomerase (EC 1.1.1.267). Genes: dxr (Lysil_1177, A0A2K1Q3D4)
  2-C-methyl-D-erythritol 4-phosphate + NADP(+) = 1-deoxy-D-xylulose 5-phosphate + NADPH + H(+) [RHEA:13717]
Step 2 of 6: 2-C-methyl-D-erythritol 4-phosphate cytidylyltransferase (EC 2.7.7.60). Genes: ispD (Lysil_1300, A0A2K1Q3T9)
  2-C-methyl-D-erythritol 4-phosphate + CTP + H(+) = 4-CDP-2-C-methyl-D-erythritol + diphosphate [RHEA:13429]
Step 4 of 6: 2-C-methyl-D-erythritol 2,4-cyclodiphosphate synthase (EC 4.6.1.12). Genes: ispF (Lysil_1301, A0A2K1Q3P3)
  4-CDP-2-C-methyl-D-erythritol 2-phosphate = 2-C-methyl-D-erythritol 2,4-cyclic diphosphate + CMP [RHEA:23864]
Step 5 of 6: (E)-4-hydroxy-3-methylbut-2-enyl-diphosphate synthase (flavodoxin) (EC 1.17.7.3). Genes: ispG (Lysil_2136, A0A2K1PYW6)
  (2E)-4-hydroxy-3-methylbut-2-enyl diphosphate + oxidized [flavodoxin] + H2O + 2 H(+) = 2-C-methyl-D-erythritol 2,4-cyclic diphosphate + reduced [flavodoxin] [RHEA:43604]
Step 6 of 6: 4-hydroxy-3-methylbut-2-enyl diphosphate reductase (EC 1.17.7.4). Genes: ispH (Lysil_1884, A0A2K1PY43)
  isopentenyl diphosphate + 2 oxidized [2Fe-2S]-[ferredoxin] + H2O = (2E)-4-hydroxy-3-methylbut-2-enyl diphosphate + 2 reduced [2Fe-2S]-[ferredoxin] + 2 H(+) [RHEA:24488]
  dimethylallyl diphosphate + 2 oxidized [2Fe-2S]-[ferredoxin] + H2O = (2E)-4-hydroxy-3-methylbut-2-enyl diphosphate + 2 reduced [2Fe-2S]-[ferredoxin] + 2 H(+) [RHEA:24825]

Pathway: isopentenyl diphosphate biosynthesis via DXP pathway (isoprenoid biosynthesis) in Solilutibacter silvestris.
